Photosynthesis > photophosphorylation > photosystem II > assembly > assembly factor (LPA2)
Cucumis sativus L., MapMan bin assignment (PLAZA 5.0)

Identifier: 1.1.1.3.2
Parent bin: Photosynthesis > photophosphorylation > photosystem II > assembly

Genes assigned to this bin (1):
- CsaV3_3G016270
